A KEGG organism pathway
Organism: Stutzerimonas frequens (Prokaryotes > Bacteria > other Gammaproteobacteria > Stutzerimonas)
The steps and any description are KEGG's general ones. This genome's genes are matched to them by orthology.
Only part of this genome's gene assignments is listed here.

[Interactions and regulation (reference wiring, genes placed by orthology)]
Orthophosphate is linked to DM292_16570 [phoR] (relation type not given).
DM292_16570 [phoR] activates phoB by phosphorylation.
Nitrate/Nitrite is linked to DM292_14800 [narX] (relation type not given).
Magnesium cation is linked to DM292_16755 [phoQ] (relation type not given).
Polymyxin B is linked to DM292_16755 [phoQ] (relation type not given).
Potassium cation is linked to DM292_17345 [envZ] (relation type not given).
csrA induces expression of DM292_05380 [barA].
Copper is linked to DM292_05195 [cusS] (relation type not given).
DM292_05195 [cusS] activates DM292_05190 [cusR] by phosphorylation.
DM292_05190 [cusR] induces expression of DM292_08950 [cusB] and DM292_08945 [cusA].
L-Noradrenaline/L-Adrenaline activates DM292_05200 [qseC]/DM292_10500 [qseC].
DM292_05200 [qseC]/DM292_10500 [qseC] activates DM292_10495 [qseB] by phosphorylation.
DM292_10495 [qseB] induces expression of DM292_10170 [fliC]/DM292_18215 [fliC], fliA/DM292_18240 [fliA] and motA group (motA, DM292_05925 [motA], DM292_06170 [motA], DM292_18235 [motA]).
Potassium cation activates DM292_09830 [kdpD].
Nitrogen is linked to DM292_16985 [glnL] (relation type not given).
DM292_16985 [glnL] activates ntrC by phosphorylation.
ntrC induces expression of glnT group (glnT, glnA, DM292_18850 [glnA], DM292_18860 [glnA]).
Succinate/(S)-Malate/L-Aspartate is linked to DM292_18095 [dctB]/DM292_18775 [dctB] (relation type not given).
DM292_01040 [pilS] activates DM292_01035 [pilR] by phosphorylation.
L-Noradrenaline/L-Adrenaline is linked to DM292_05200 [qseC]/DM292_10500 [qseC] (relation type not given).
The complex of DM292_20750 [pilJ] + DM292_20760 [chpA] + DM292_20745 [pilI] activates DM292_20735 [pilG] and DM292_20740 [pilH] by phosphorylation.
The complex of DM292_00795 [cheA]/DM292_05915 [cheA] + DM292_10245 [aer] group (DM292_10245 [aer], DM292_20295 [aer], DM292_20300 [aer], DM292_00790 [mcp], DM292_00810 [mcp], DM292_01020 [mcp], DM292_01145 [mcp], DM292_01190 [mcp], DM292_01750 [mcp], DM292_02955 [mcp], DM292_03130 [mcp], DM292_03935 [mcp], DM292_03940 [mcp], DM292_04085 [mcp], DM292_04105 [mcp], DM292_07610 [mcp], DM292_07980 [mcp], DM292_08015 [mcp], DM292_08300 [mcp], DM292_08815 [mcp], DM292_09660 [mcp], DM292_10035 [mcp], DM292_11130 [mcp], DM292_11435 [mcp], DM292_13715 [mcp], DM292_14900 [mcp], DM292_14950 [mcp], DM292_16325 [mcp], DM292_16945 [mcp], DM292_17605 [mcp], DM292_19785 [mcp], DM292_21015 [mcp]) + DM292_00785 [cheW]/DM292_05940 [cheW]/DM292_05945 [cheW] activates DM292_00805 [cheY]/DM292_05905 [cheY], DM292_00775 [cheB]/DM292_05920 [cheB]/DM292_21230 [cheB] and DM292_06405 [cheV]/DM292_12505 [cheV] by phosphorylation.
DM292_00775 [cheB]/DM292_05920 [cheB]/DM292_21230 [cheB] inhibits DM292_10245 [aer] group by demethylation.
DM292_00780 [cheR]/DM292_12500 [cheR]/DM292_21225 [cheR] activates DM292_10245 [aer] group by methylation.
DM292_20760 [chpA] activates DM292_20765 [chpB] by phosphorylation.
DM292_20765 [chpB] inhibits DM292_20750 [pilJ] by demethylation.
DM292_20755 [pilK] activates DM292_20750 [pilJ] by methylation.
Fe-enterobactin is linked to DM292_09110 [pfeS] (relation type not given).
DM292_06025 [flrA] induces expression of DM292_06030 [flrB].
DM292_06030 [flrB] activates DM292_06035 [flrC]/DM292_18310 [flrC] by phosphorylation.
DM292_05820 [hsbA] inhibits flgM.
flgM inhibits fliA/DM292_18240 [fliA].

[Genes]
DM292_14780: nitrate reductase subunit alpha [K00370; EC 1.7.5.1, 1.7.99.-]
narH (DM292_14775): nitrate reductase subunit beta [K00371; EC 1.7.5.1, 1.7.99.-]
narI (DM292_14765): respiratory nitrate reductase subunit gamma [K00374; EC 1.7.5.1, 1.7.99.-]
ccoN (DM292_01480): cytochrome-c oxidase, cbb3-type subunit I [K00404; EC 7.1.1.9]
ccoN (DM292_10255): cytochrome-c oxidase, cbb3-type subunit I [K00404; EC 7.1.1.9]
ccoN (DM292_10270): cytochrome-c oxidase, cbb3-type subunit I [K00404; EC 7.1.1.9]
ccoO (DM292_10260): cytochrome c oxidase cbb3-type subunit II [K00405]
ccoO (DM292_10275): cytochrome c oxidase cbb3-type subunit II [K00405]
ccoP (DM292_10265): cytochrome c oxidase cbb3-type subunit III [K00406]
ccoP (DM292_10285): cytochrome c oxidase cbb3-type subunit III [K00406]
petA (DM292_13955): ubiquinol-cytochrome c reductase iron-sulfur subunit [K00411; EC 7.1.1.8]
DM292_12775: cytochrome bd-I oxidase subunit CydX [K00424; EC 7.1.1.7]
DM292_12785: cytochrome bd-I ubiquinol oxidase subunit CydA [K00425; EC 7.1.1.7]
cydB (DM292_10425): cytochrome d ubiquinol oxidase subunit II [K00426; EC 7.1.1.7]
cydB (DM292_12780): cytochrome d ubiquinol oxidase subunit II [K00426; EC 7.1.1.7]
DM292_00780: protein-glutamate O-methyltransferase [K00575; EC 2.1.1.80]
DM292_12500: chemotaxis protein [K00575; EC 2.1.1.80]
DM292_21225: chemotaxis protein CheR [K00575; EC 2.1.1.80]
DM292_02610: acetyl-CoA C-acetyltransferase [K00626; EC 2.3.1.9]
DM292_09910: acetyl-CoA C-acetyltransferase [K00626; EC 2.3.1.9]
DM292_17535: acetyl-CoA C-acyltransferase [K00626; EC 2.3.1.9]
DM292_17550: acetyl-CoA C-acetyltransferase [K00626; EC 2.3.1.9]
DM292_11875: [protein-PII] uridylyltransferase [K00990; EC 2.7.7.59]
DM292_00850: alkaline phosphatase [K01113; EC 3.1.3.1]
DM292_06380: endoglucanase [K01179; EC 3.2.1.4]
DM292_12205: cellulase [K01179; EC 3.2.1.4]
DM292_17855: glutaminase [K01425; EC 3.5.1.2]
kdpB (DM292_09840): K(+)-transporting ATPase subunit B [K01547; EC 7.2.2.6]
glnT (DM292_09475): type III glutamate--ammonia ligase [K01915; EC 6.3.1.2]
glnA (DM292_16970): glutamate--ammonia ligase [K01915; EC 6.3.1.2]
DM292_18850: glutamine synthetase [K01915; EC 6.3.1.2]
DM292_18860: glutamine synthetase [K01915; EC 6.3.1.2]
DM292_06345: capsular biosynthesis protein [K01991]
DM292_08410: hypothetical protein [K02040]
DM292_20365: phosphate ABC transporter substrate-binding protein PstS family protein [K02040]
DM292_19350: cytochrome B [K02259; EC 1.17.99.9]
cpaB (DM292_10880): Flp pilus assembly protein CpaB [K02279]
DM292_10875: pilus assembly protein CpaC [K02280]
DM292_10850: hypothetical protein [K02282]
DM292_10845: pilus assembly protein CpaF [K02283; EC 7.4.2.8]
flgM (DM292_12515): flagellar biosynthesis anti-sigma factor FlgM [K02398]
flgM (DM292_18275): flagellar biosynthesis anti-sigma factor FlgM [K02398]
fliA (DM292_05900): RNA polymerase sigma factor FliA [K02405]
DM292_18240: FliA/WhiG family RNA polymerase sigma factor [K02405]
DM292_10170: flagellin [K02406]
DM292_18215: Lateral flagellin [K02406]
motA (DM292_00300): flagellar motor stator protein MotA [K02556]
DM292_05925: flagellar motor protein [K02556]
DM292_06170: chemotaxis protein MotA [K02556]
DM292_18235: flagellar motor stator protein MotA [K02556]
DM292_10895: Flp family type IVb pilin [K02651]
DM292_20735: response regulator [K02657]
DM292_20740: response regulator [K02658]
DM292_20745: chemotaxis protein CheW [K02659]
DM292_20750: chemotaxis protein [K02660]
DM292_20755: methyltransferase [K02661]
DM292_01035: sigma-54-dependent Fis family transcriptional regulator [K02667]
DM292_01040: PAS domain-containing protein [K02668; EC 2.7.13.3]
DM292_00790: methyl-accepting chemotaxis protein [K03406]
DM292_00810: chemotaxis protein [K03406]
DM292_01020: chemotaxis protein [K03406]
DM292_01145: methyl-accepting chemotaxis protein [K03406]
DM292_01190: methyl-accepting chemotaxis protein [K03406]
DM292_01750: hypothetical protein [K03406]
DM292_02955: methyl-accepting chemotaxis protein [K03406]
DM292_03130: chemotaxis protein [K03406]
DM292_03935: chemotaxis protein [K03406]
DM292_03940: chemotaxis protein [K03406]
DM292_04085: methyl-accepting chemotaxis protein [K03406]
DM292_04105: methyl-accepting chemotaxis protein [K03406]
DM292_07610: methyl-accepting chemotaxis protein [K03406]
DM292_07980: chemotaxis protein [K03406]
DM292_08015: chemotaxis protein [K03406]
DM292_08300: methyl-accepting chemotaxis protein [K03406]
DM292_08815: methyl-accepting chemotaxis protein [K03406]
DM292_09660: methyl-accepting chemotaxis protein [K03406]
DM292_10035: methyl-accepting chemotaxis protein [K03406]
DM292_11130: methyl-accepting chemotaxis protein [K03406]
DM292_11435: chemotaxis protein [K03406]
DM292_13715: methyl-accepting chemotaxis protein [K03406]
DM292_14900: chemotaxis protein [K03406]
DM292_14950: methyl-accepting chemotaxis protein [K03406]
DM292_16325: chemotaxis protein [K03406]
DM292_16945: methyl-accepting chemotaxis protein [K03406]
DM292_17605: methyl-accepting chemotaxis protein [K03406]
DM292_19785: methyl-accepting chemotaxis protein [K03406]
DM292_21015: chemotaxis protein [K03406]
DM292_00795: chemotaxis protein CheA [K03407; EC 2.7.13.3]
DM292_05915: chemotaxis protein CheA [K03407; EC 2.7.13.3]
DM292_00785: chemotaxis protein CheW [K03408]
DM292_05940: chemotaxis protein CheW [K03408]
DM292_05945: chemotaxis protein CheW [K03408]
DM292_00775: chemotaxis response regulator protein-glutamate methylesterase [K03412; EC 3.1.1.61, 3.5.1.44]
DM292_05920: chemotaxis response regulator protein-glutamate methylesterase [K03412; EC 3.1.1.61, 3.5.1.44]
DM292_21230: chemotaxis protein CheB [K03412; EC 3.1.1.61, 3.5.1.44]
DM292_00805: two-component system response regulator [K03413]
DM292_05905: chemotaxis protein CheY [K03413]
DM292_06405: chemotaxis protein CheV [K03415]
DM292_12505: chemotaxis protein CheW [K03415]
csrA (DM292_12590): carbon storage regulator [K03563]
DM292_10245: chemotaxis protein [K03776]
DM292_20295: chemotaxis protein [K03776]
DM292_20300: chemotaxis protein [K03776]
DM292_13140: serine peptidase [K04771; EC 3.4.21.107]
DM292_20760: hybrid sensor histidine kinase/response regulator [K06596]
DM292_20765: chemotaxis protein CheB [K06597]
DM292_20770: chemotaxis protein [K06598]
uraH (DM292_03090): hydroxyisourate hydrolase [K07127; EC 3.5.2.17]
uraH (DM292_03185): hydroxyisourate hydrolase [K07127; EC 3.5.2.17]
DM292_02350: protein-methionine-sulfoxide reductase catalytic subunit MsrP [K07147; EC 1.8.-.-]
DM292_16570: PAS domain-containing sensor histidine kinase [K07636; EC 2.7.13.3]
DM292_16755: histidine kinase [K07637; EC 2.7.13.3]
DM292_17345: two-component sensor histidine kinase [K07638; EC 2.7.13.3]
DM292_11370: two-component sensor histidine kinase [K07639; EC 2.7.13.3]
DM292_05195: two-component sensor histidine kinase [K07644; EC 2.7.13.3]
DM292_05200: two-component sensor histidine kinase [K07645; EC 2.7.13.3]
DM292_10500: two-component sensor histidine kinase [K07645; EC 2.7.13.3]
DM292_09830: histidine kinase [K07646; EC 2.7.13.3]
DM292_20285: histidine kinase [K07649; EC 2.7.13.3]
phoB (DM292_16565): two-component system, OmpR family, phosphate regulon response regulator PhoB [K07657]
DM292_05190: DNA-binding response regulator [K07665]
DM292_10495: DNA-binding response regulator [K07666]
DM292_14800: nitrate/nitrite two-component system sensor histidine kinase [K07673; EC 2.7.13.3]
DM292_07990: sensor histidine kinase [K07675; EC 2.7.13.3]
DM292_05380: hybrid sensor histidine kinase/response regulator [K07678; EC 2.7.13.3]
DM292_16985: nitrogen regulation protein NR(II) [K07708; EC 2.7.13.3]
ntrC (DM292_16990): two-component system, NtrC family, nitrogen regulation response regulator GlnG [K07712]
DM292_08945: CusA/CzcA family heavy metal efflux RND transporter [K07787]
DM292_08460: multidrug transporter subunit MdtB [K07788]
DM292_08465: acriflavine resistance protein B [K07789]
DM292_20260: tripartite tricarboxylate transporter permease [K07793]
DM292_21110: Tat pathway signal protein [K07793]
DM292_20265: tripartite tricarboxylate transporter TctB family protein [K07794]
DM292_21115: tripartite tricarboxylate transporter TctB family protein [K07794]
DM292_20270: tricarboxylic transporter [K07795]
DM292_21120: tripartite tricarboxylate transporter substrate binding protein [K07795]
DM292_08950: efflux RND transporter periplasmic adaptor subunit [K07798]
DM292_08455: multidrug transporter subunit MdtA [K07799]
DM292_16090: alginate O-acetyltransferase [K08082; EC 2.7.13.3]
DM292_18095: two-component sensor histidine kinase [K10125; EC 2.7.13.3]
DM292_18775: sensor histidine kinase [K10125; EC 2.7.13.3]
DM292_06025: sigma-54-dependent Fis family transcriptional regulator [K10941]
DM292_06030: PAS domain-containing sensor histidine kinase [K10942; EC 2.7.13.3]
DM292_06035: sigma-54-dependent Fis family transcriptional regulator [K10943]
DM292_18310: AAA family ATPase [K10943]
DM292_07580: sodium:dicarboxylate symporter [K11103]
DM292_19290: ATPase [K11354; EC 2.7.13.3]
DM292_20225: PAS domain-containing sensor histidine kinase [K11383; EC 2.7.13.3]
DM292_01405: C4-dicarboxylate ABC transporter [K11688]
DM292_08475: C4-dicarboxylate ABC transporter [K11688]
DM292_11040: C4-dicarboxylate ABC transporter [K11688]
DM292_11070: C4-dicarboxylate ABC transporter [K11688]
DM292_17945: ABC transporter substrate-binding protein [K11688]
DM292_18785: C4-dicarboxylate ABC transporter [K11688]
DM292_18790: TRAP transporter small permease [K11689]
DM292_18795: TRAP transporter large permease [K11690]
DM292_00200: channel protein TolC [K12340]
DM292_14265: sensor histidine kinase [K15011; EC 2.7.13.3]
DM292_06385: tyrosine-protein kinase [K16692; EC 2.7.10.3]
DM292_10765: tyrosine-protein kinase [K16692; EC 2.7.10.3]
DM292_02355: protein-methionine-sulfoxide reductase heme-binding subunit MsrQ [K17247]
DM292_09110: two-component sensor histidine kinase [K19609; EC 2.7.13.3]
DM292_09540: hybrid sensor histidine kinase/response regulator [K20975; EC 2.7.13.3]
DM292_05820: anti-anti-sigma factor [K20978]
DM292_08345: L-dehydroascorbate transporter large permease subunit [K21393]
DM292_05585: protein-tyrosine-phosphatase [K25307; EC 3.1.3.48]
DM292_06390: phosphotyrosine protein phosphatase [K25307; EC 3.1.3.48]

The pathway described above: Two-component system - Stutzerimonas frequens
KEGG pathway psed02020
Class: Environmental Information Processing > Signal transduction

Two-component signal transduction systems enable bacteria to sense, respond, and adapt to changes in their environment or in their intracellular state. Each two-component system consists of a sensor protein-histidine kinase (HK) and a response regulator (RR). In the prototypical two-component pathway, the sensor HK phosphorylates its own conserved His residue in response to a signal(s) in the environment. Subsequently, the phosphoryl group of HK is transferred onto a specific Asp residue on the RR. The activated RR can then effect changes in cellular physiology, often by regulating gene expression. Two-component pathways thus often enable cells to sense and respond to stimuli by inducing changes in transcription.
